EMBL GEMs Thermomonas hydrothermalis DSM 14834: Lipids
Organism: Thermomonas hydrothermalis DSM 14834
6 reactions and 3 genes.
The model file names no subsystems; reactions are grouped by the subsystem or pathway that their identifiers have in BiGG, VMH, KEGG or MetaCyc, so a group may be only a fragment of its pathway.

1. Acetyl CoA C acyltransferase  decanoyl CoA, EC 2.3.1.16
   Acetyl-CoA + Decanoyl CoA <=> 3-Oxododecanoyl-CoA + CoA  (cytosol)
   Genes: WP_072755891.1

2. Acetyl CoA C acyltransferase  dodecanoyl CoA
   Acetyl-CoA + Dodecanoyl CoA n C120CoA <=> 3-Oxotetradecanoyl-CoA + CoA  (cytosol)
   Genes: WP_072755891.1

3. Acyl CoA dehydrogenase  2 methylbutnoyl CoA, EC 1.3.99.2
   O2 + 2 2-Methylbutanoyl-CoA => 2 H2O + 2 Trans-2-Methylbut-2-enoyl-CoA  (cytosol)
   Genes: WP_072754964.1

4. Acyl CoA dehydrogenase  decanoyl CoA, EC 1.1.1, 1.3.99.3
   NAD+ + Decanoyl CoA <=> Trans-Dec-2-enoyl-CoA + H+ + NADH  (cytosol)
   Genes: WP_072754964.1

5. Acyl CoA dehydrogenase  dodecanoyl CoA
   NAD+ + Dodecanoyl CoA n C120CoA <=> H+ + NADH + Trans Dodec 2 enoyl CoA  (cytosol)
   Genes: WP_072754964.1

6. 3 hydroxyacyl CoA dehydrogenase
   NAD+ + 3-Hydroxy-2-methylpropanoate => H+ + NADH + S Methylmalonate semialdehyde  (cytosol)
   Genes: WP_072755913.1